Clusters of the STRING functional association network
Organism: Pseudosulfitobacter pseudonitzschiae

Branched-chain amino acid biosynthesis, and Serine/threonine dehydratase, pyridoxal-phosphate-binding site: ilvH, ilvI, leuA, araC, thrC, ilvX, ilvA, ilvE-3, ilvD, ilvC, cimA, leuB, leuD1, leuC
Branched-chain amino acid biosynthesis, and Thiamine pyrophosphate enzyme: ilvH, ilvI, ilvX, ilvD, ilvC, leuB, leuD1, leuC
Arginine biosynthetic process, and Lysine biosynthesis: hom, argC, argH, lysA, aruC, argF, lysC, argB, argJ, argG, asd2, SHF54808.1, dapB, dapA
Arginine biosynthesis: argC, argH, aruC, argF, argB, argJ, argG
Lysine biosynthesis, and ACT domain: hom, lysA, lysC, asd2, dapB, dapA
Histidine biosynthetic process: hisE, hisF, hisA, hisH, hisB, hisC, hisD, SHE92757.1, hisS, hisZ, hisG, SHF24381.1, hisC-2, hpsN, SHF51910.1, hisI
Histidine biosynthesis: hisE, hisF, hisA, hisH, hisB, hisD, SHF24381.1, hisC-2, hpsN, hisI
Histidine biosynthesis: hisE, hisF, hisA, hisH, hisI
Aromatic amino acid family biosynthetic process: trpC, trpD, trpG, trpE, SHE98204.1, SHE84106.1, tyrA-2, aroA, cmk, trpF, trpB, trpA, aroE, aroC, aroK-2, aroB
Tryptophan biosynthesis: trpC, trpD, trpG, trpE, trpF, trpB, trpA
Chorismate biosynthetic process, and Aromatic amino acid family biosynthetic process, prephenate pathway: tyrA-2, aroA, cmk, aroE, aroC, aroK-2, aroB
Proline biosynthesis: proB, proC, proA, proB-2, proA-2, proC-2
Ribonucleoside monophosphate biosynthetic process: purF, pyrE, pyrC, purL, purM, purN, purC, purS, purQ, guaB, pyrC-2, pyrB, purK, purE, carB, glyA2, purH, xanP, pyrF, carA, purB, guaA-2, purA, purD, SHG04987.1
Purine biosynthesis: purF, purL, purM, purN, purC, purS, purQ, guaB, purK, purE, glyA2, purH, purB, guaA-2, purA, purD
Phosphoribosylformylglycinamidine synthase activity, and PurE domain: purL, purC, purS, purQ, purK, purE
GMP biosynthesis, and De novo AMP biosynthetic process: guaB, glyA2, purH, purB, guaA-2, purA
Pyrimidine biosynthesis: pyrE, pyrC-2, pyrB, carB, pyrF, carA
Mixed, incl. Pentose phosphate pathway, and Citrate cycle (TCA cycle): putA, glpX, cfiB, glcB, aarA, gap, gapB, tktA, tpiA, SHE57546.1, eno, fda, fumC, pgm, gcvT, gcvH, gcvP, rpe, glk, SHE91469.1, kdgK, tal, abo-3, lpd3, sucB, sucA, mdh, SHE98433.1, gndA, cobB, ald, tal-2, pckA, gdhA, ttuE, prs, acsA-3, maeB, tktB, dxs, tme, sthA, abo-5, lipB, resE, eda, edd, adk-2, acsA-4, acnA, pdhC, bfmBAB, acoA, pgk, lpd, lipA, zwf, pgl, pgi, rpiA
Mixed, incl. Citrate cycle (TCA cycle), and Glycine catabolic process: putA, cfiB, glcB, aarA, fumC, gcvT, gcvH, gcvP, abo-3, lpd3, sucB, sucA, mdh, cobB, ald, pckA, gdhA, acsA-3, maeB, tme, sthA, abo-5, lipB, resE, adk-2, acsA-4, acnA, pdhC, bfmBAB, acoA, lpd, lipA
Citrate cycle (TCA cycle), and Glycine catabolic process: cfiB, glcB, aarA, fumC, gcvT, gcvH, gcvP, abo-3, lpd3, sucB, sucA, mdh, pckA, maeB, tme, sthA, abo-5, lipB, acnA, pdhC, bfmBAB, acoA, lpd, lipA
Mixed, incl. Lipoyl, and Dihydrolipoyl dehydrogenase activity: gcvT, gcvH, gcvP, abo-3, lpd3, sucB, sucA, sthA, abo-5, pdhC, bfmBAB, acoA, lpd
e3 binding domain, and Dehydrogenase, E1 component: lpd3, sucB, sucA, pdhC, acoA, lpd
Glycine catabolic process, and FAD dependent oxidoreductase central domain: gcvT, gcvH, gcvP, abo-3, abo-5
Malate dehydrogenase activity, and Citrate synthase: aarA, fumC, mdh, tme, acnA
Mixed, incl. FAD-linked oxidoreductase-like, and Acetyl-coenzyme A synthetase N-terminus: putA, cobB, ald, gdhA, acsA-3, resE
Pentose phosphate pathway, and Glycolysis: glpX, gap, gapB, tktA, tpiA, SHE57546.1, eno, fda, pgm, rpe, glk, SHE98433.1, gndA, tal-2, ttuE, prs, tktB, dxs, eda, edd, pgk, zwf, pgl, pgi, rpiA
Glycolytic process, and Transketolase or transaldolase activity: glpX, gap, gapB, tktA, tpiA, SHE57546.1, eno, fda, rpe, SHE98433.1, tal-2, ttuE, prs, tktB, dxs, pgk, rpiA
Glycolysis: gap, tpiA, eno, ttuE, pgk
Structural constituent of ribosome: efp, rpmF, ndk, rplU, rpsB, rpmB, infA, rpmE, rplS, rpsP, rplK, rplA, rplJ, rplL, rpoC, rpsL, rpsG, fusA, rpsJ, rplC, rplD, rplW, rplB, rpsS, rplV, rpsC, rplP, rpmC, rpsQ, rplN, rplX, rplE, rpsN, rpsH, rplF, rplR, rpsE, rpmD, rplO, rpsM, rpsK, rplQ, rpmH, rpsD, rpmI, rplT, rpsU, rplY, rpmG, rpsT, rpsO, rpmJ, rplI, rpsR, rpsF, rplM, rpsI
Transketolase activity, and Pentose-phosphate shunt: glpX, tktA, rpe, tal-2, prs, tktB, dxs, rpiA
Structural constituent of ribosome: rpmF, rplU, rpsB, rpmB, infA, rpmE, rplS, rplK, rplA, rplJ, rplL, rpoC, rpsL, rpsG, fusA, rpsJ, rplC, rplD, rplW, rplB, rpsS, rplV, rpsC, rplP, rpmC, rpsQ, rplN, rplX, rplE, rpsN, rpsH, rplF, rplR, rpsE, rpmD, rplO, rpsM, rpsK, rplQ, rpmH, rpsD, rpmI, rplT, rpsU, rplY, rpmG, rpsT, rpmJ, rplI, rpsR, rplM
Pentose-phosphate shunt, and Alpha-D-phosphohexomutase superfamily: pgm, gndA, zwf, pgl, pgi
Mixed, incl. Ammonia ligase activity, and Glutamate synthase activity: gbuA, preT, gltA, gltB, gltD, glnA, glnB, puuB-2, puuA, guaA, puuA-2, amtB, SHF92470.1, SHF92495.1, SHF92557.1, SHF92584.1, nrgA, glnB-2
Glutamine synthetase, glycine-rich site, and Agmatinase-related: gbuA, glnA, puuB-2, puuA, guaA, puuA-2
rRNA-binding, and Structural constituent of ribosome: rplU, rpsB, infA, rplK, rplA, rplJ, rplL, rpoC, rpsL, rpsG, fusA, rpsJ, rplC, rplD, rplW, rplB, rpsS, rplV, rpsC, rplP, rpmC, rpsQ, rplN, rplX, rplE, rpsN, rpsH, rplF, rplR, rpsE, rpmD, rplO, rpsM, rpsK, rplQ, rpsD, rplM
Glutamate synthase activity, and Ammonia transport: preT, gltA, gltB, gltD, glnB, amtB, nrgA, glnB-2
rRNA-binding, and Elongation factor Tu GTP binding domain: rpsB, infA, rpoC, rpsL, rpsG, fusA, rpsJ, rplC, rplD, rplW, rplB, rpsS, rplV, rpsC, rplP, rpmC, rpsQ, rplN, rplX, rplE, rpsN, rpsH, rplF, rplR, rpsE, rpmD, rplO, rpsM, rpsK, rpsD, rplM
Mixed, incl. Fumarylacetoacetate (FAA) hydrolase family, and Ascorbate and aldarate metabolism: SHE82760.1, SHE99975.1, nagK, ald-3, SHG16111.1, SHG20950.1, dinJ, SHG20996.1, araC-2, gabD, SHG21072.1
rRNA-binding: infA, rplC, rplD, rplW, rplB, rpsS, rplV, rplP, rpmC, rplN, rplX, rplE, rplF, rplR, rpmD, rplO, rplM
Mixed, incl. DapA-like, and Transcription cis-regulatory region binding: SHG20950.1, dinJ, SHG20996.1, araC-2, gabD, SHG21072.1
